A KEGG organism pathway
Organism: Bacillus haimaensis (Prokaryotes > Bacteria > Bacilli > Bacillus)
The steps and any description are KEGG's general ones. This genome's genes are matched to them by orthology.
Only part of this genome's gene assignments is listed here.

Reactions
D-Glucuronate <=> D-Fructuronate (R01482, EC 5.3.1.12). Catalysed by glucuronate isomerase: uxaC (ABN702_11705).
D-Galacturonate <=> D-Tagaturonate (R01983, EC 5.3.1.12). Catalysed by glucuronate isomerase: uxaC.
D-Ribulose 5-phosphate <=> D-Xylulose 5-phosphate (R01529, EC 5.1.3.1). Catalysed by ribulose-phosphate 3-epimerase: rpe (ABN702_10390).

The pathway described above: Pentose and glucuronate interconversions - Bacillus haimaensis
KEGG pathway bham00040
Class: Metabolism > Carbohydrate metabolism
